L-glutamate biosynthesis via GLT pathway in Anopheles coluzzii

Class: Amino-acid biosynthesis. Proteins placed by automatic annotation (unreviewed entries).

Sub-pathway: L-glutamate from 2-oxoglutarate and L-glutamine (NAD(+) route)
Step 1 of 1: glutamate synthase (NADH) (EC 1.4.1.14). Genes: ACON006360 (A0A6E8VPE3)
  2 L-glutamate + NAD(+) = L-glutamine + 2-oxoglutarate + NADH + H(+) [RHEA:13753]
